Oxidative phosphorylation in Nocardia tenerifensis

Class: Energy metabolism. Proteins placed by automatic annotation (unreviewed entries).

Member: cytochrome-c oxidase (EC 7.1.1.9). Genes: DFR70_105443 (A0A318K1X0), DFR70_102796 (A0A318KDF4)
  4 Fe(II)-[cytochrome c] + O2 + 8 H(+)(in) = 4 Fe(III)-[cytochrome c] + 2 H2O + 4 H(+)(out) [RHEA:11436]
